Organism: Mus musculus (translated from human by orthology)

Regulation collected from pathway and interaction resources:
- Ar (Androgen receptor) regulates transcription of [this gene product] [HTRIdb; PMID 20610535]

Target: Man2a1
Identifier: P27046
Protein name: Alpha-mannosidase 2